One subsystem of ecYeastGEM_batch (ecModels, model), a genome-scale metabolic model of Saccharomyces cerevisiae S288C: 1164 reactions and 294 genes (part 7 of 7).

- 2.2584e-05 prot_P38139 [cytoplasm] + pmet_r_3290 [lipid particle] => H+ [lipid particle] + stearate [lipid particle] + diglyceride (1-18:0, 2-18:1) [lipid particle]. TAG lipase (1-18:0, 2-18:1, 3-18:0), lipid particle (No1), encoded by LDH1.
- 2.2584e-05 prot_P36165 [cytoplasm] + pmet_r_3290 [lipid particle] => H+ [lipid particle] + stearate [lipid particle] + diglyceride (1-18:0, 2-18:1) [lipid particle]. TAG lipase (1-18:0, 2-18:1, 3-18:0), lipid particle (No2), encoded by TGL4.
- 2.2584e-05 prot_P40308 [cytoplasm] + pmet_r_3290 [lipid particle] => H+ [lipid particle] + stearate [lipid particle] + diglyceride (1-18:0, 2-18:1) [lipid particle]. TAG lipase (1-18:0, 2-18:1, 3-18:0), lipid particle (No3), encoded by TGL3.
- 2.2584e-05 prot_Q12043 [cytoplasm] + pmet_r_3290 [lipid particle] => H+ [lipid particle] + stearate [lipid particle] + diglyceride (1-18:0, 2-18:1) [lipid particle]. TAG lipase (1-18:0, 2-18:1, 3-18:0), lipid particle (No4), encoded by TGL5.
- triglyceride (1-18:0, 2-18:1, 3-18:1) + H2O => pmet_r_3291 in the lipid particle. TAG lipase (1-18:0, 2-18:1, 3-18:1), lipid particle (arm), encoded by LDH1 or TGL4 or TGL3 or TGL5.
- 2.2584e-05 prot_P38139 [cytoplasm] + pmet_r_3291 [lipid particle] => H+ [lipid particle] + oleate [lipid particle] + diglyceride (1-18:0, 2-18:1) [lipid particle]. TAG lipase (1-18:0, 2-18:1, 3-18:1), lipid particle (No1), encoded by LDH1.
- 2.2584e-05 prot_P36165 [cytoplasm] + pmet_r_3291 [lipid particle] => H+ [lipid particle] + oleate [lipid particle] + diglyceride (1-18:0, 2-18:1) [lipid particle]. TAG lipase (1-18:0, 2-18:1, 3-18:1), lipid particle (No2), encoded by TGL4.
- 2.2584e-05 prot_P40308 [cytoplasm] + pmet_r_3291 [lipid particle] => H+ [lipid particle] + oleate [lipid particle] + diglyceride (1-18:0, 2-18:1) [lipid particle]. TAG lipase (1-18:0, 2-18:1, 3-18:1), lipid particle (No3), encoded by TGL3.
- 2.2584e-05 prot_Q12043 [cytoplasm] + pmet_r_3291 [lipid particle] => H+ [lipid particle] + oleate [lipid particle] + diglyceride (1-18:0, 2-18:1) [lipid particle]. TAG lipase (1-18:0, 2-18:1, 3-18:1), lipid particle (No4), encoded by TGL5.
- triglyceride (1-18:1, 2-18:1, 3-16:0) + H2O => pmet_r_3292 in the lipid particle. TAG lipase (1-18:1, 2-18:1, 3-16:0), lipid particle (arm), encoded by LDH1 or TGL4 or TGL3 or TGL5.
- 2.2584e-05 prot_P38139 [cytoplasm] + pmet_r_3292 [lipid particle] => H+ [lipid particle] + palmitate [lipid particle] + diglyceride (1-18:1, 2-18:1) [lipid particle]. TAG lipase (1-18:1, 2-18:1, 3-16:0), lipid particle (No1), encoded by LDH1.
- 2.2584e-05 prot_P36165 [cytoplasm] + pmet_r_3292 [lipid particle] => H+ [lipid particle] + palmitate [lipid particle] + diglyceride (1-18:1, 2-18:1) [lipid particle]. TAG lipase (1-18:1, 2-18:1, 3-16:0), lipid particle (No2), encoded by TGL4.
- 2.2584e-05 prot_P40308 [cytoplasm] + pmet_r_3292 [lipid particle] => H+ [lipid particle] + palmitate [lipid particle] + diglyceride (1-18:1, 2-18:1) [lipid particle]. TAG lipase (1-18:1, 2-18:1, 3-16:0), lipid particle (No3), encoded by TGL3.
- 2.2584e-05 prot_Q12043 [cytoplasm] + pmet_r_3292 [lipid particle] => H+ [lipid particle] + palmitate [lipid particle] + diglyceride (1-18:1, 2-18:1) [lipid particle]. TAG lipase (1-18:1, 2-18:1, 3-16:0), lipid particle (No4), encoded by TGL5.
- triglyceride (1-18:1, 2-18:1, 3-16:1) + H2O => pmet_r_3293 in the lipid particle. TAG lipase (1-18:1, 2-18:1, 3-16:1), lipid particle (arm), encoded by LDH1 or TGL4 or TGL3 or TGL5.
- 2.2584e-05 prot_P38139 [cytoplasm] + pmet_r_3293 [lipid particle] => H+ [lipid particle] + palmitoleate [lipid particle] + diglyceride (1-18:1, 2-18:1) [lipid particle]. TAG lipase (1-18:1, 2-18:1, 3-16:1), lipid particle (No1), encoded by LDH1.
- 2.2584e-05 prot_P36165 [cytoplasm] + pmet_r_3293 [lipid particle] => H+ [lipid particle] + palmitoleate [lipid particle] + diglyceride (1-18:1, 2-18:1) [lipid particle]. TAG lipase (1-18:1, 2-18:1, 3-16:1), lipid particle (No2), encoded by TGL4.
- 2.2584e-05 prot_P40308 [cytoplasm] + pmet_r_3293 [lipid particle] => H+ [lipid particle] + palmitoleate [lipid particle] + diglyceride (1-18:1, 2-18:1) [lipid particle]. TAG lipase (1-18:1, 2-18:1, 3-16:1), lipid particle (No3), encoded by TGL3.
- 2.2584e-05 prot_Q12043 [cytoplasm] + pmet_r_3293 [lipid particle] => H+ [lipid particle] + palmitoleate [lipid particle] + diglyceride (1-18:1, 2-18:1) [lipid particle]. TAG lipase (1-18:1, 2-18:1, 3-16:1), lipid particle (No4), encoded by TGL5.
- triglyceride (1-18:1, 2-18:1, 3-18:0) + H2O => pmet_r_3294 in the lipid particle. TAG lipase (1-18:1, 2-18:1, 3-18:0), lipid particle (arm), encoded by LDH1 or TGL4 or TGL3 or TGL5.
- 2.2584e-05 prot_P38139 [cytoplasm] + pmet_r_3294 [lipid particle] => H+ [lipid particle] + stearate [lipid particle] + diglyceride (1-18:1, 2-18:1) [lipid particle]. TAG lipase (1-18:1, 2-18:1, 3-18:0), lipid particle (No1), encoded by LDH1.
- 2.2584e-05 prot_P36165 [cytoplasm] + pmet_r_3294 [lipid particle] => H+ [lipid particle] + stearate [lipid particle] + diglyceride (1-18:1, 2-18:1) [lipid particle]. TAG lipase (1-18:1, 2-18:1, 3-18:0), lipid particle (No2), encoded by TGL4.
- 2.2584e-05 prot_P40308 [cytoplasm] + pmet_r_3294 [lipid particle] => H+ [lipid particle] + stearate [lipid particle] + diglyceride (1-18:1, 2-18:1) [lipid particle]. TAG lipase (1-18:1, 2-18:1, 3-18:0), lipid particle (No3), encoded by TGL3.
- 2.2584e-05 prot_Q12043 [cytoplasm] + pmet_r_3294 [lipid particle] => H+ [lipid particle] + stearate [lipid particle] + diglyceride (1-18:1, 2-18:1) [lipid particle]. TAG lipase (1-18:1, 2-18:1, 3-18:0), lipid particle (No4), encoded by TGL5.
- triglyceride (1-18:1, 2-18:1, 3-18:1) + H2O => pmet_r_3295 in the lipid particle. TAG lipase (1-18:1, 2-18:1, 3-18:1), lipid particle (arm), encoded by LDH1 or TGL4 or TGL3 or TGL5.
- 2.2584e-05 prot_P38139 [cytoplasm] + pmet_r_3295 [lipid particle] => H+ [lipid particle] + oleate [lipid particle] + diglyceride (1-18:1, 2-18:1) [lipid particle]. TAG lipase (1-18:1, 2-18:1, 3-18:1), lipid particle (No1), encoded by LDH1.
- 2.2584e-05 prot_P36165 [cytoplasm] + pmet_r_3295 [lipid particle] => H+ [lipid particle] + oleate [lipid particle] + diglyceride (1-18:1, 2-18:1) [lipid particle]. TAG lipase (1-18:1, 2-18:1, 3-18:1), lipid particle (No2), encoded by TGL4.
- 2.2584e-05 prot_P40308 [cytoplasm] + pmet_r_3295 [lipid particle] => H+ [lipid particle] + oleate [lipid particle] + diglyceride (1-18:1, 2-18:1) [lipid particle]. TAG lipase (1-18:1, 2-18:1, 3-18:1), lipid particle (No3), encoded by TGL3.
- 2.2584e-05 prot_Q12043 [cytoplasm] + pmet_r_3295 [lipid particle] => H+ [lipid particle] + oleate [lipid particle] + diglyceride (1-18:1, 2-18:1) [lipid particle]. TAG lipase (1-18:1, 2-18:1, 3-18:1), lipid particle (No4), encoded by TGL5.
- H2O [lipid particle] + phosphatidylcholine (1-16:0, 2-16:1) [lipid particle] + 2.2584e-05 prot_P36165 [cytoplasm] => H+ [lipid particle] + palmitoleate [lipid particle] + 1-acylglycerophosphocholine (16:0) [lipid particle]. PC phospholipase A2 (1-16:0, 2-16:1), lipid particle (No1), encoded by TGL4.
- H2O [lipid particle] + phosphatidylcholine (1-16:1, 2-16:1) [lipid particle] + 2.2584e-05 prot_P36165 [cytoplasm] => H+ [lipid particle] + palmitoleate [lipid particle] + 1-acylglycerophosphocholine (16:1) [lipid particle]. PC phospholipase A2 (1-16:1, 2-16:1), lipid particle (No1), encoded by TGL4.
- H2O [lipid particle] + phosphatidylcholine (1-18:0, 2-16:1) [lipid particle] + 2.2584e-05 prot_P36165 [cytoplasm] => H+ [lipid particle] + palmitoleate [lipid particle] + 1-acylglycerophosphocholine (18:0) [lipid particle]. PC phospholipase A2 (1-18:0, 2-16:1), lipid particle (No1), encoded by TGL4.
- H2O [lipid particle] + phosphatidylcholine (1-18:1, 2-16:1) [lipid particle] + 2.2584e-05 prot_P36165 [cytoplasm] => H+ [lipid particle] + palmitoleate [lipid particle] + 1-acylglycerophosphocholine (18:1) [lipid particle]. PC phospholipase A2 (1-18:1, 2-16:1), lipid particle (No1), encoded by TGL4.
- H2O [lipid particle] + phosphatidylcholine (1-16:0, 2-18:1) [lipid particle] + 2.2584e-05 prot_P36165 [cytoplasm] => H+ [lipid particle] + oleate [lipid particle] + 1-acylglycerophosphocholine (16:0) [lipid particle]. PC phospholipase A2 (1-16:0, 2-18:1), lipid particle (No1), encoded by TGL4.
- H2O [lipid particle] + phosphatidylcholine (1-16:1, 2-18:1) [lipid particle] + 2.2584e-05 prot_P36165 [cytoplasm] => H+ [lipid particle] + oleate [lipid particle] + 1-acylglycerophosphocholine (16:1) [lipid particle]. PC phospholipase A2 (1-16:1, 2-18:1), lipid particle (No1), encoded by TGL4.
- H2O [lipid particle] + phosphatidylcholine (1-18:0, 2-18:1) [lipid particle] + 2.2584e-05 prot_P36165 [cytoplasm] => H+ [lipid particle] + oleate [lipid particle] + 1-acylglycerophosphocholine (18:0) [lipid particle]. PC phospholipase A2 (1-18:0, 2-18:1), lipid particle (No1), encoded by TGL4.
- H2O [lipid particle] + phosphatidylcholine (1-18:1, 2-18:1) [lipid particle] + 2.2584e-05 prot_P36165 [cytoplasm] => H+ [lipid particle] + oleate [lipid particle] + 1-acylglycerophosphocholine (18:1) [lipid particle]. PC phospholipase A2 (1-18:1, 2-18:1), lipid particle (No1), encoded by TGL4.
- H2O [lipid particle] + phosphatidylethanolamine (1-16:0, 2-16:1) [lipid particle] + 2.2584e-05 prot_P36165 [cytoplasm] => H+ [lipid particle] + palmitoleate [lipid particle] + 1-acylglycerophosphoethanolamine (16:0) [lipid particle]. PE phospholipase A2 (1-16:0, 2-16:1), lipid particle (No1), encoded by TGL4.
- H2O [lipid particle] + phosphatidylethanolamine (1-16:1, 2-16:1) [lipid particle] + 2.2584e-05 prot_P36165 [cytoplasm] => H+ [lipid particle] + palmitoleate [lipid particle] + 1-acylglycerophosphoethanolamine (16:1) [lipid particle]. PE phospholipase A2 (1-16:1, 2-16:1), lipid particle (No1), encoded by TGL4.
- H2O [lipid particle] + phosphatidylethanolamine (1-18:0, 2-16:1) [lipid particle] + 2.2584e-05 prot_P36165 [cytoplasm] => H+ [lipid particle] + palmitoleate [lipid particle] + 1-acylglycerophosphoethanolamine (18:0) [lipid particle]. PE phospholipase A2 (1-18:0, 2-16:1), lipid particle (No1), encoded by TGL4.
- H2O [lipid particle] + phosphatidylethanolamine (1-18:1, 2-16:1) [lipid particle] + 2.2584e-05 prot_P36165 [cytoplasm] => H+ [lipid particle] + palmitoleate [lipid particle] + 1-acylglycerophosphoethanolamine (18:1) [lipid particle]. PE phospholipase A2 (1-18:1, 2-16:1), lipid particle (No1), encoded by TGL4.
- H2O [lipid particle] + phosphatidylethanolamine (1-16:0, 2-18:1) [lipid particle] + 2.2584e-05 prot_P36165 [cytoplasm] => H+ [lipid particle] + oleate [lipid particle] + 1-acylglycerophosphoethanolamine (16:0) [lipid particle]. PE phospholipase A2 (1-16:0, 2-18:1), lipid particle (No1), encoded by TGL4.
- H2O [lipid particle] + phosphatidylethanolamine (1-16:1, 2-18:1) [lipid particle] + 2.2584e-05 prot_P36165 [cytoplasm] => H+ [lipid particle] + oleate [lipid particle] + 1-acylglycerophosphoethanolamine (16:1) [lipid particle]. PE phospholipase A2 (1-16:1, 2-18:1), lipid particle (No1), encoded by TGL4.
- H2O [lipid particle] + phosphatidylethanolamine (1-18:0, 2-18:1) [lipid particle] + 2.2584e-05 prot_P36165 [cytoplasm] => H+ [lipid particle] + oleate [lipid particle] + 1-acylglycerophosphoethanolamine (18:0) [lipid particle]. PE phospholipase A2 (1-18:0, 2-18:1), lipid particle (No1), encoded by TGL4.
- H2O [lipid particle] + phosphatidylethanolamine (1-18:1, 2-18:1) [lipid particle] + 2.2584e-05 prot_P36165 [cytoplasm] => H+ [lipid particle] + oleate [lipid particle] + 1-acylglycerophosphoethanolamine (18:1) [lipid particle]. PE phospholipase A2 (1-18:1, 2-18:1), lipid particle (No1), encoded by TGL4.
- H+ + NADH + propanal => pmet_r_4653 in the mitochondrion. aldehyde dehydrogenase (1-propanol, NAD) (arm), encoded by ADH4 or ADH3.
- 3.0864e-07 prot_P10127 [cytoplasm] + pmet_r_4653 [mitochondrion] => NAD [mitochondrion] + propanol [mitochondrion]. aldehyde dehydrogenase (1-propanol, NAD) (No1), encoded by ADH4.
- 0.00038052 prot_P07246 [cytoplasm] + pmet_r_4653 [mitochondrion] => NAD [mitochondrion] + propanol [mitochondrion]. aldehyde dehydrogenase (1-propanol, NAD) (No2), encoded by ADH3.
- H+ + NADH + methional => pmet_r_4661 in the cytoplasm. aldehyde dehydrogenase (methionol, NAD) (arm), encoded by ADH5 or SFA1 or ADH1.
- 3.1281e-05 prot_P38113 + pmet_r_4661 => NAD + methionol in the cytoplasm. aldehyde dehydrogenase (methionol, NAD) (No1), encoded by ADH5.
- 8.0515e-06 prot_P32771 + pmet_r_4661 => NAD + methionol in the cytoplasm. aldehyde dehydrogenase (methionol, NAD) (No2), encoded by SFA1.
- 3.0864e-07 prot_P00330 + pmet_r_4661 => NAD + methionol in the cytoplasm. aldehyde dehydrogenase (methionol, NAD) (No3), encoded by ADH1.
- H+ + NADH + methional => pmet_r_4662 in the mitochondrion. aldehyde dehydrogenase (methionol, NAD) (arm), encoded by ADH4 or ADH3.
- 3.0864e-07 prot_P10127 [cytoplasm] + pmet_r_4662 [mitochondrion] => NAD [mitochondrion] + methionol [mitochondrion]. aldehyde dehydrogenase (methionol, NAD) (No1), encoded by ADH4.
- 3.1281e-05 prot_P07246 [cytoplasm] + pmet_r_4662 [mitochondrion] => NAD [mitochondrion] + methionol [mitochondrion]. aldehyde dehydrogenase (methionol, NAD) (No2), encoded by ADH3.
- H+ + NADPH + methional => pmet_r_4663 in the cytoplasm. aldehyde dehydrogenase (methionol, NADP) (arm), encoded by ADH7 or YPR1 or ADH6.
- 4.2735e-05 prot_P25377 + pmet_r_4663 => NADP(+) + methionol in the cytoplasm. aldehyde dehydrogenase (methionol, NADP) (No1), encoded by ADH7.
- 2.3641e-06 prot_Q12458 + pmet_r_4663 => NADP(+) + methionol in the cytoplasm. aldehyde dehydrogenase (methionol, NADP) (No2), encoded by YPR1.
- 3.0864e-07 prot_Q04894 + pmet_r_4663 => NADP(+) + methionol in the cytoplasm. aldehyde dehydrogenase (methionol, NADP) (No3), encoded by ADH6.
- H+ + NADH + (4-hydroxyphenyl)acetaldehyde => pmet_r_4670 in the cytoplasm. aldehyde dehydrogenase (tyrosol, NAD) (arm), encoded by ADH5 or SFA1 or ADH1.
- 3.1281e-05 prot_P38113 + pmet_r_4670 => NAD + tyrosol in the cytoplasm. aldehyde dehydrogenase (tyrosol, NAD) (No1), encoded by ADH5.
- 8.0515e-06 prot_P32771 + pmet_r_4670 => NAD + tyrosol in the cytoplasm. aldehyde dehydrogenase (tyrosol, NAD) (No2), encoded by SFA1.
- 3.0864e-07 prot_P00330 + pmet_r_4670 => NAD + tyrosol in the cytoplasm. aldehyde dehydrogenase (tyrosol, NAD) (No3), encoded by ADH1.
- H+ + NADH + (4-hydroxyphenyl)acetaldehyde => pmet_r_4671 in the mitochondrion. aldehyde dehydrogenase (tyrosol, NAD) (arm), encoded by ADH4 or ADH3.
- 3.0864e-07 prot_P10127 [cytoplasm] + pmet_r_4671 [mitochondrion] => NAD [mitochondrion] + tyrosol [mitochondrion]. aldehyde dehydrogenase (tyrosol, NAD) (No1), encoded by ADH4.
- 3.1281e-05 prot_P07246 [cytoplasm] + pmet_r_4671 [mitochondrion] => NAD [mitochondrion] + tyrosol [mitochondrion]. aldehyde dehydrogenase (tyrosol, NAD) (No2), encoded by ADH3.
- H+ + NADPH + (4-hydroxyphenyl)acetaldehyde => pmet_r_4672 in the cytoplasm. aldehyde dehydrogenase (tyrosol, NADP) (arm), encoded by ADH7 or YPR1 or ADH6.
- 4.2735e-05 prot_P25377 + pmet_r_4672 => NADP(+) + tyrosol in the cytoplasm. aldehyde dehydrogenase (tyrosol, NADP) (No1), encoded by ADH7.
- 2.3641e-06 prot_Q12458 + pmet_r_4672 => NADP(+) + tyrosol in the cytoplasm. aldehyde dehydrogenase (tyrosol, NADP) (No2), encoded by YPR1.
- 3.0864e-07 prot_Q04894 + pmet_r_4672 => NADP(+) + tyrosol in the cytoplasm. aldehyde dehydrogenase (tyrosol, NADP) (No3), encoded by ADH6.
- ADP [mitochondrion] + GDP [mitochondrion] + 2.3742e-06 prot_P26364 [cytoplasm] => AMP [mitochondrion] + GTP [mitochondrion]. adenylate kinase (GTP) (reversible) (No1), encoded by ADK2.
- farnesyl diphosphate + isopentenyl diphosphate => pmet_r_0281 in the lipid particle. cis-prenyltransferase step 01 (arm), encoded by RER2 or SRT1.
- pmet_r_0281 [lipid particle] + 8.4175e-05 prot_P35196 [cytoplasm] => diphosphate [lipid particle] + geranylgeranyl diphosphate [lipid particle]. cis-prenyltransferase step 01 (No1), encoded by RER2.
- geranylgeranyl diphosphate + isopentenyl diphosphate => pmet_r_0282 in the lipid particle. cis-prenyltransferase step 02 (arm), encoded by RER2 or SRT1.
- 0.00081699 prot_P35196 [cytoplasm] + pmet_r_0282 [lipid particle] => diphosphate [lipid particle] + pentaprenyl diphosphate [lipid particle]. cis-prenyltransferase step 02 (No1), encoded by RER2.
- isopentenyl diphosphate + pentaprenyl diphosphate => pmet_r_0283 in the lipid particle. cis-prenyltransferase step 03 (arm), encoded by RER2 or SRT1.
- 0.0075075 prot_P35196 [cytoplasm] + pmet_r_0283 [lipid particle] => diphosphate [lipid particle] + hexaprenyl diphosphate [lipid particle]. cis-prenyltransferase step 03 (No1), encoded by RER2.
- hexaprenyl diphosphate + isopentenyl diphosphate => pmet_r_0284 in the lipid particle. cis-prenyltransferase step 04 (arm), encoded by RER2 or SRT1.
- 0.0075075 prot_P35196 [cytoplasm] + pmet_r_0284 [lipid particle] => diphosphate [lipid particle] + heptaprenyl diphosphate [lipid particle]. cis-prenyltransferase step 04 (No1), encoded by RER2.
- heptaprenyl diphosphate + isopentenyl diphosphate => pmet_r_0285 in the lipid particle. cis-prenyltransferase step 05 (arm), encoded by RER2 or SRT1.
- 0.0075075 prot_P35196 [cytoplasm] + pmet_r_0285 [lipid particle] => diphosphate [lipid particle] + octaprenyl diphosphate [lipid particle]. cis-prenyltransferase step 05 (No1), encoded by RER2.
- isopentenyl diphosphate + octaprenyl diphosphate => pmet_r_0286 in the lipid particle. cis-prenyltransferase step 06 (arm), encoded by RER2 or SRT1.
- 0.0075075 prot_P35196 [cytoplasm] + pmet_r_0286 [lipid particle] => diphosphate [lipid particle] + nonaprenyl diphosphate [lipid particle]. cis-prenyltransferase step 06 (No1), encoded by RER2.
- isopentenyl diphosphate + nonaprenyl diphosphate => pmet_r_0287 in the lipid particle. cis-prenyltransferase step 07 (arm), encoded by RER2 or SRT1.
- 0.0075075 prot_P35196 [cytoplasm] + pmet_r_0287 [lipid particle] => decaprenyl diphosphate [lipid particle] + diphosphate [lipid particle]. cis-prenyltransferase step 07 (No1), encoded by RER2.
- decaprenyl diphosphate + isopentenyl diphosphate => pmet_r_0288 in the lipid particle. cis-prenyltransferase step 08 (arm), encoded by RER2 or SRT1.
- 0.0075075 prot_P35196 [cytoplasm] + pmet_r_0288 [lipid particle] => diphosphate [lipid particle] + undecaprenyl diphosphate [lipid particle]. cis-prenyltransferase step 08 (No1), encoded by RER2.
- isopentenyl diphosphate + undecaprenyl diphosphate => pmet_r_0289 in the lipid particle. cis-prenyltransferase step 09 (arm), encoded by RER2 or SRT1.
- 0.0075075 prot_P35196 [cytoplasm] + pmet_r_0289 [lipid particle] => diphosphate [lipid particle] + dodecaprenyl diphosphate [lipid particle]. cis-prenyltransferase step 09 (No1), encoded by RER2.
- dodecaprenyl diphosphate + isopentenyl diphosphate => pmet_r_0290 in the lipid particle. cis-prenyltransferase step 10 (arm), encoded by RER2 or SRT1.
- 0.0075075 prot_P35196 [cytoplasm] + pmet_r_0290 [lipid particle] => diphosphate [lipid particle] + tridecaprenyl diphosphate [lipid particle]. cis-prenyltransferase step 10 (No1), encoded by RER2.
- isopentenyl diphosphate + tridecaprenyl diphosphate => pmet_r_0291 in the lipid particle. cis-prenyltransferase step 11 (arm), encoded by RER2 or SRT1.
- 0.0075075 prot_P35196 [cytoplasm] + pmet_r_0291 [lipid particle] => diphosphate [lipid particle] + tetradecaprenyl diphosphate [lipid particle]. cis-prenyltransferase step 11 (No1), encoded by RER2.
- isopentenyl diphosphate + tetradecaprenyl diphosphate => pmet_r_0292 in the lipid particle. cis-prenyltransferase step 12 (arm), encoded by RER2 or SRT1.
- 0.0075075 prot_P35196 [cytoplasm] + pmet_r_0292 [lipid particle] => diphosphate [lipid particle] + pentadecaprenyl diphosphate [lipid particle]. cis-prenyltransferase step 12 (No1), encoded by RER2.
- isopentenyl diphosphate + pentadecaprenyl diphosphate => pmet_r_0293 in the lipid particle. cis-prenyltransferase step 13 (arm), encoded by RER2 or SRT1.
- 0.0075075 prot_P35196 [cytoplasm] + pmet_r_0293 [lipid particle] => diphosphate [lipid particle] + hexadecaprenyl diphosphate [lipid particle]. cis-prenyltransferase step 13 (No1), encoded by RER2.
- hexadecaprenyl diphosphate + isopentenyl diphosphate => pmet_r_0294 in the lipid particle. cis-prenyltransferase step 14 (arm), encoded by RER2 or SRT1.
- 0.0075075 prot_P35196 [cytoplasm] + pmet_r_0294 [lipid particle] => diphosphate [lipid particle] + heptadecaprenyl diphosphate [lipid particle]. cis-prenyltransferase step 14 (No1), encoded by RER2.
- heptadecaprenyl diphosphate + isopentenyl diphosphate => pmet_r_0295 in the lipid particle. cis-prenyltransferase step 15 (arm), encoded by RER2 or SRT1.
- 0.0075075 prot_P35196 [cytoplasm] + pmet_r_0295 [lipid particle] => diphosphate [lipid particle] + octadecaprenyl diphosphate [lipid particle]. cis-prenyltransferase step 15 (No1), encoded by RER2.
- isopentenyl diphosphate + octadecaprenyl diphosphate => pmet_r_0296 in the lipid particle. cis-prenyltransferase step 16 (arm), encoded by RER2 or SRT1.
- 0.0075075 prot_P35196 [cytoplasm] + pmet_r_0296 [lipid particle] => diphosphate [lipid particle] + nonadecaprenyl diphosphate [lipid particle]. cis-prenyltransferase step 16 (No1), encoded by RER2.
- isopentenyl diphosphate + nonadecaprenyl diphosphate => pmet_r_0297 in the lipid particle. cis-prenyltransferase step 17 (arm), encoded by RER2 or SRT1.
- 0.0075075 prot_P35196 [cytoplasm] + pmet_r_0297 [lipid particle] => diphosphate [lipid particle] + icosaprenyl diphosphate [lipid particle]. cis-prenyltransferase step 17 (No1), encoded by RER2.
- icosaprenyl diphosphate + isopentenyl diphosphate => pmet_r_0298 in the lipid particle. cis-prenyltransferase step 18 (arm), encoded by RER2 or SRT1.
- 0.0075075 prot_P35196 [cytoplasm] + pmet_r_0298 [lipid particle] => diphosphate [lipid particle] + henicosaprenyl diphosphate [lipid particle]. cis-prenyltransferase step 18 (No1), encoded by RER2.
- henicosaprenyl diphosphate + isopentenyl diphosphate => pmet_r_0299 in the lipid particle. cis-prenyltransferase step 19 (arm), encoded by RER2 or SRT1.
- 0.0075075 prot_P35196 [cytoplasm] + pmet_r_0299 [lipid particle] => diphosphate [lipid particle] + docosaprenyl diphosphate [lipid particle]. cis-prenyltransferase step 19 (No1), encoded by RER2.
- 0.0075075 prot_Q03175 [cytoplasm] + pmet_r_0299 [lipid particle] => diphosphate [lipid particle] + docosaprenyl diphosphate [lipid particle]. cis-prenyltransferase step 19 (No2), encoded by SRT1.
- 0.0075075 prot_Q03175 [cytoplasm] + pmet_r_0298 [lipid particle] => diphosphate [lipid particle] + henicosaprenyl diphosphate [lipid particle]. cis-prenyltransferase step 18 (No2), encoded by SRT1.
- 0.0075075 prot_Q03175 [cytoplasm] + pmet_r_0297 [lipid particle] => diphosphate [lipid particle] + icosaprenyl diphosphate [lipid particle]. cis-prenyltransferase step 17 (No2), encoded by SRT1.
- 0.0075075 prot_Q03175 [cytoplasm] + pmet_r_0296 [lipid particle] => diphosphate [lipid particle] + nonadecaprenyl diphosphate [lipid particle]. cis-prenyltransferase step 16 (No2), encoded by SRT1.
- diphosphate + octadecaprenyl diphosphate => pmet_r_0295_REV in the lipid particle. cis-prenyltransferase step 15 (reversible) (arm), encoded by RER2 or SRT1.
- 8.4175e-05 prot_P35196 [cytoplasm] + pmet_r_0295_REV [lipid particle] => heptadecaprenyl diphosphate [lipid particle] + isopentenyl diphosphate [lipid particle]. cis-prenyltransferase step 15 (reversible) (No1), encoded by RER2.
- diphosphate + heptadecaprenyl diphosphate => pmet_r_0294_REV in the lipid particle. cis-prenyltransferase step 14 (reversible) (arm), encoded by RER2 or SRT1.
- 8.4175e-05 prot_P35196 [cytoplasm] + pmet_r_0294_REV [lipid particle] => hexadecaprenyl diphosphate [lipid particle] + isopentenyl diphosphate [lipid particle]. cis-prenyltransferase step 14 (reversible) (No1), encoded by RER2.
- 8.4175e-05 prot_Q03175 [cytoplasm] + pmet_r_0294_REV [lipid particle] => hexadecaprenyl diphosphate [lipid particle] + isopentenyl diphosphate [lipid particle]. cis-prenyltransferase step 14 (reversible) (No2), encoded by SRT1.
- 8.4175e-05 prot_Q03175 [cytoplasm] + pmet_r_0295_REV [lipid particle] => heptadecaprenyl diphosphate [lipid particle] + isopentenyl diphosphate [lipid particle]. cis-prenyltransferase step 15 (reversible) (No2), encoded by SRT1.
- 0.0075075 prot_Q03175 [cytoplasm] + pmet_r_0295 [lipid particle] => diphosphate [lipid particle] + octadecaprenyl diphosphate [lipid particle]. cis-prenyltransferase step 15 (No2), encoded by SRT1.
- 0.0075075 prot_Q03175 [cytoplasm] + pmet_r_0294 [lipid particle] => diphosphate [lipid particle] + heptadecaprenyl diphosphate [lipid particle]. cis-prenyltransferase step 14 (No2), encoded by SRT1.
- 0.0075075 prot_Q03175 [cytoplasm] + pmet_r_0293 [lipid particle] => diphosphate [lipid particle] + hexadecaprenyl diphosphate [lipid particle]. cis-prenyltransferase step 13 (No2), encoded by SRT1.
- 0.0075075 prot_Q03175 [cytoplasm] + pmet_r_0292 [lipid particle] => diphosphate [lipid particle] + pentadecaprenyl diphosphate [lipid particle]. cis-prenyltransferase step 12 (No2), encoded by SRT1.
- 0.0075075 prot_Q03175 [cytoplasm] + pmet_r_0291 [lipid particle] => diphosphate [lipid particle] + tetradecaprenyl diphosphate [lipid particle]. cis-prenyltransferase step 11 (No2), encoded by SRT1.
- 0.0075075 prot_Q03175 [cytoplasm] + pmet_r_0290 [lipid particle] => diphosphate [lipid particle] + tridecaprenyl diphosphate [lipid particle]. cis-prenyltransferase step 10 (No2), encoded by SRT1.
- 0.0075075 prot_Q03175 [cytoplasm] + pmet_r_0289 [lipid particle] => diphosphate [lipid particle] + dodecaprenyl diphosphate [lipid particle]. cis-prenyltransferase step 09 (No2), encoded by SRT1.
- 0.0075075 prot_Q03175 [cytoplasm] + pmet_r_0288 [lipid particle] => diphosphate [lipid particle] + undecaprenyl diphosphate [lipid particle]. cis-prenyltransferase step 08 (No2), encoded by SRT1.
- 0.0075075 prot_Q03175 [cytoplasm] + pmet_r_0287 [lipid particle] => decaprenyl diphosphate [lipid particle] + diphosphate [lipid particle]. cis-prenyltransferase step 07 (No2), encoded by SRT1.
- 0.0075075 prot_Q03175 [cytoplasm] + pmet_r_0286 [lipid particle] => diphosphate [lipid particle] + nonaprenyl diphosphate [lipid particle]. cis-prenyltransferase step 06 (No2), encoded by SRT1.
- 0.0075075 prot_Q03175 [cytoplasm] + pmet_r_0285 [lipid particle] => diphosphate [lipid particle] + octaprenyl diphosphate [lipid particle]. cis-prenyltransferase step 05 (No2), encoded by SRT1.
- 0.0075075 prot_Q03175 [cytoplasm] + pmet_r_0284 [lipid particle] => diphosphate [lipid particle] + heptaprenyl diphosphate [lipid particle]. cis-prenyltransferase step 04 (No2), encoded by SRT1.
- 0.0075075 prot_Q03175 [cytoplasm] + pmet_r_0283 [lipid particle] => diphosphate [lipid particle] + hexaprenyl diphosphate [lipid particle]. cis-prenyltransferase step 03 (No2), encoded by SRT1.
- 0.00081699 prot_Q03175 [cytoplasm] + pmet_r_0282 [lipid particle] => diphosphate [lipid particle] + pentaprenyl diphosphate [lipid particle]. cis-prenyltransferase step 02 (No2), encoded by SRT1.
- pmet_r_0281 [lipid particle] + 8.4175e-05 prot_Q03175 [cytoplasm] => diphosphate [lipid particle] + geranylgeranyl diphosphate [lipid particle]. cis-prenyltransferase step 01 (No2), encoded by SRT1.
- FAD [mitochondrion] + glycerol 3-phosphate [mitochondrion] + H+ [mitochondrion] + 8.3417e-06 prot_P32191 [cytoplasm] => dihydroxyacetone phosphate [mitochondrion] + FADH2 [mitochondrion]. glycerol-3-phosphate dehydrogenase (fad) (No1), encoded by GUT2.
- dihydroxyacetone phosphate [mitochondrion] + H+ [mitochondrion] + NADH [mitochondrion] + 2.4582e-06 prot_P41911 [cytoplasm] => glycerol 3-phosphate [mitochondrion] + NAD [mitochondrion]. glycerol-3-phosphate dehydrogenase (NAD) (No1), encoded by GPD2.
- ATP [mitochondrion] + coenzyme A [mitochondrion] + itaconate [mitochondrion] + 4.7241e-06 prot_P53312 [cytoplasm] + 4.7241e-06 prot_P53598 [cytoplasm] => ADP [mitochondrion] + itaconyl-CoA [mitochondrion] + phosphate [mitochondrion]. itaconate-CoA ligase (ADP-forming) (No1), encoded by LSC2 and LSC1.
- ADP [mitochondrion] + itaconyl-CoA [mitochondrion] + phosphate [mitochondrion] + 1.2626e-05 prot_P53312 [cytoplasm] + 1.2626e-05 prot_P53598 [cytoplasm] => ATP [mitochondrion] + coenzyme A [mitochondrion] + itaconate [mitochondrion]. itaconate-CoA ligase (ADP-forming) (reversible) (No1), encoded by LSC2 and LSC1.
- ATP + dIDP + 1.0522e-06 prot_P36010 => ADP + dITP in the cytoplasm. nucleoside diphosphate kinase (No1), encoded by YNK1.
- ADP + dITP + 2.0886e-05 prot_P36010 => ATP + dIDP in the cytoplasm. nucleoside diphosphate kinase (reversible) (No1), encoded by YNK1.
- ATP + dUDP + 1.0522e-06 prot_P36010 => ADP + dUTP in the cytoplasm. nucleoside diphosphate kinase (No1), encoded by YNK1.
- ADP + dUTP + 2.0886e-05 prot_P36010 => ATP + dUDP in the cytoplasm. nucleoside diphosphate kinase (reversible) (No1), encoded by YNK1.
- guanosine [mitochondrion] + phosphate [mitochondrion] + 4.7081e-06 prot_Q05788 [cytoplasm] => alpha-D-ribose 1-phosphate(2-) [mitochondrion] + guanine [mitochondrion]. guanosine phosphorylase (No1), encoded by PNP1.
- alpha-D-ribose 1-phosphate(2-) [mitochondrion] + guanine [mitochondrion] + 1.7581e-06 prot_Q05788 [cytoplasm] => guanosine [mitochondrion] + phosphate [mitochondrion]. guanosine phosphorylase (reversible) (No1), encoded by PNP1.
- UDP-D-glucose + 6.8083e-06 prot_P04397 => UDP-D-galactose in the cytoplasm. UDPglucose 4-epimerase (No1), encoded by GAL10.
- UDP-D-galactose + 6.8083e-06 prot_P04397 => UDP-D-glucose in the cytoplasm. UDPglucose 4-epimerase (reversible) (No1), encoded by GAL10.
- phosphatidate (1-16:0, 2-16:1) [mitochondrial membrane] + CTP [mitochondrial membrane] + H+ [mitochondrial membrane] + 3.1141e-05 prot_P38221 [cytoplasm] => diphosphate [mitochondrial membrane] + CDP-diacylglycerol (1-16:0, 2-16:1) [mitochondrial membrane]. CDP-diacylglycerol synthase (1-16:0, 2-16:1), mitochondrial membrane (No1), encoded by CDS1.
- diphosphate [mitochondrial membrane] + CDP-diacylglycerol (1-16:0, 2-16:1) [mitochondrial membrane] + 3.1141e-05 prot_P38221 [cytoplasm] => phosphatidate (1-16:0, 2-16:1) [mitochondrial membrane] + CTP [mitochondrial membrane] + H+ [mitochondrial membrane]. CDP-diacylglycerol synthase (1-16:0, 2-16:1), mitochondrial membrane (reversible) (No1), encoded by CDS1.
- CTP [mitochondrial membrane] + H+ [mitochondrial membrane] + phosphatidate (1-16:1, 2-16:1) [mitochondrial membrane] + 3.1141e-05 prot_P38221 [cytoplasm] => diphosphate [mitochondrial membrane] + CDP-diacylglycerol (1-16:1, 2-16:1) [mitochondrial membrane]. CDP-diacylglycerol synthase (1-16:1, 2-16:1), mitochondrial membrane (No1), encoded by CDS1.
- diphosphate [mitochondrial membrane] + CDP-diacylglycerol (1-16:1, 2-16:1) [mitochondrial membrane] + 3.1141e-05 prot_P38221 [cytoplasm] => CTP [mitochondrial membrane] + H+ [mitochondrial membrane] + phosphatidate (1-16:1, 2-16:1) [mitochondrial membrane]. CDP-diacylglycerol synthase (1-16:1, 2-16:1), mitochondrial membrane (reversible) (No1), encoded by CDS1.
- CTP [mitochondrial membrane] + H+ [mitochondrial membrane] + phosphatidate (1-18:0, 2-16:1) [mitochondrial membrane] + 3.1141e-05 prot_P38221 [cytoplasm] => diphosphate [mitochondrial membrane] + CDP-diacylglycerol (1-18:0, 2-16:1) [mitochondrial membrane]. CDP-diacylglycerol synthase (1-18:0, 2-16:1), mitochondrial membrane (No1), encoded by CDS1.
- diphosphate [mitochondrial membrane] + CDP-diacylglycerol (1-18:0, 2-16:1) [mitochondrial membrane] + 3.1141e-05 prot_P38221 [cytoplasm] => CTP [mitochondrial membrane] + H+ [mitochondrial membrane] + phosphatidate (1-18:0, 2-16:1) [mitochondrial membrane]. CDP-diacylglycerol synthase (1-18:0, 2-16:1), mitochondrial membrane (reversible) (No1), encoded by CDS1.
- CTP [mitochondrial membrane] + H+ [mitochondrial membrane] + phosphatidate (1-18:1, 2-16:1) [mitochondrial membrane] + 3.1141e-05 prot_P38221 [cytoplasm] => diphosphate [mitochondrial membrane] + CDP-diacylglycerol (1-18:1, 2-16:1) [mitochondrial membrane]. CDP-diacylglycerol synthase (1-18:1, 2-16:1), mitochondrial membrane (No1), encoded by CDS1.
- diphosphate [mitochondrial membrane] + CDP-diacylglycerol (1-18:1, 2-16:1) [mitochondrial membrane] + 3.1141e-05 prot_P38221 [cytoplasm] => CTP [mitochondrial membrane] + H+ [mitochondrial membrane] + phosphatidate (1-18:1, 2-16:1) [mitochondrial membrane]. CDP-diacylglycerol synthase (1-18:1, 2-16:1), mitochondrial membrane (reversible) (No1), encoded by CDS1.
- CTP [mitochondrial membrane] + H+ [mitochondrial membrane] + phosphatidate (1-16:0, 2-18:1) [mitochondrial membrane] + 3.1141e-05 prot_P38221 [cytoplasm] => diphosphate [mitochondrial membrane] + CDP-diacylglycerol (1-16:0, 2-18:1) [mitochondrial membrane]. CDP-diacylglycerol synthase (1-16:0, 2-18:1), mitochondrial membrane (No1), encoded by CDS1.
- diphosphate [mitochondrial membrane] + CDP-diacylglycerol (1-16:0, 2-18:1) [mitochondrial membrane] + 3.1141e-05 prot_P38221 [cytoplasm] => CTP [mitochondrial membrane] + H+ [mitochondrial membrane] + phosphatidate (1-16:0, 2-18:1) [mitochondrial membrane]. CDP-diacylglycerol synthase (1-16:0, 2-18:1), mitochondrial membrane (reversible) (No1), encoded by CDS1.
- CTP [mitochondrial membrane] + H+ [mitochondrial membrane] + phosphatidate (1-16:1, 2-18:1) [mitochondrial membrane] + 3.1141e-05 prot_P38221 [cytoplasm] => diphosphate [mitochondrial membrane] + CDP-diacylglycerol (1-16:1, 2-18:1) [mitochondrial membrane]. CDP-diacylglycerol synthase (1-16:1, 2-18:1), mitochondrial membrane (No1), encoded by CDS1.
- diphosphate [mitochondrial membrane] + CDP-diacylglycerol (1-16:1, 2-18:1) [mitochondrial membrane] + 3.1141e-05 prot_P38221 [cytoplasm] => CTP [mitochondrial membrane] + H+ [mitochondrial membrane] + phosphatidate (1-16:1, 2-18:1) [mitochondrial membrane]. CDP-diacylglycerol synthase (1-16:1, 2-18:1), mitochondrial membrane (reversible) (No1), encoded by CDS1.
- H+ + NADH + propanal => pmet_r_4652 in the cytoplasm. aldehyde dehydrogenase (1-propanol, NAD) (arm), encoded by ADH5 or SFA1 or ADH1.
- 0.00038052 prot_P38113 + pmet_r_4652 => NAD + propanol in the cytoplasm. aldehyde dehydrogenase (1-propanol, NAD) (No1), encoded by ADH5.
- 3.3069e-06 prot_P32771 + pmet_r_4652 => NAD + propanol in the cytoplasm. aldehyde dehydrogenase (1-propanol, NAD) (No2), encoded by SFA1.
- 3.0864e-07 prot_P00330 + pmet_r_4652 => NAD + propanol in the cytoplasm. aldehyde dehydrogenase (1-propanol, NAD) (No3), encoded by ADH1.
- H+ + NADPH + propanal => pmet_r_4654 in the cytoplasm. aldehyde dehydrogenase (1-propanol, NADP) (arm), encoded by ADH7 or YPR1 or ADH6.
- 4.2735e-05 prot_P25377 + pmet_r_4654 => NADP(+) + propanol in the cytoplasm. aldehyde dehydrogenase (1-propanol, NADP) (No1), encoded by ADH7.
- 2.3641e-06 prot_Q12458 + pmet_r_4654 => NADP(+) + propanol in the cytoplasm. aldehyde dehydrogenase (1-propanol, NADP) (No2), encoded by YPR1.
- 3.0864e-07 prot_Q04894 + pmet_r_4654 => NADP(+) + propanol in the cytoplasm. aldehyde dehydrogenase (1-propanol, NADP) (No3), encoded by ADH6.
- H2O + NAD + propanal => pmet_r_4678 in the cytoplasm. aldehyde dehydrogenase (arm), encoded by ALD2 or ALD3 or ALD4.
- 8.7627e-06 prot_P47771 + pmet_r_4678 => H+ + NADH + propionate in the cytoplasm. aldehyde dehydrogenase (No1), encoded by ALD2.
- H+ + NADH + propionate => pmet_r_4678_REV in the cytoplasm. aldehyde dehydrogenase (reversible) (arm), encoded by ALD2 or ALD3 or ALD4.
- 8.7627e-06 prot_P47771 + pmet_r_4678_REV => H2O + NAD + propanal in the cytoplasm. aldehyde dehydrogenase (reversible) (No1), encoded by ALD2.
- 1.1574e-06 prot_P54114 + pmet_r_4678_REV => H2O + NAD + propanal in the cytoplasm. aldehyde dehydrogenase (reversible) (No2), encoded by ALD3.
- 3.9085e-06 prot_P46367 + pmet_r_4678_REV => H2O + NAD + propanal in the cytoplasm. aldehyde dehydrogenase (reversible) (No3), encoded by ALD4.
- 1.41e-05 prot_P54114 + pmet_r_4678 => H+ + NADH + propionate in the cytoplasm. aldehyde dehydrogenase (No2), encoded by ALD3.
- 3.9085e-06 prot_P46367 + pmet_r_4678 => H+ + NADH + propionate in the cytoplasm. aldehyde dehydrogenase (No3), encoded by ALD4.

Subsystem: Biosynthesis of secondary metabolites